LPS lipid A biosynthesis in Cyclobacterium lianum

Class: Bacterial outer membrane biogenesis. Proteins placed by automatic annotation (unreviewed entries).

Member: UDP-3-O-(3-hydroxymyristoyl)glucosamine N-acyltransferase (EC 2.3.1.191). Genes: lpxD (SAMN04488057_11633, A0A1M7QBM2)
  a UDP-3-O-[(3R)-3-hydroxyacyl]-alpha-D-glucosamine + a (3R)-hydroxyacyl-[ACP] = a UDP-2-N,3-O-bis[(3R)-3-hydroxyacyl]-alpha-D-glucosamine + holo-[ACP] + H(+) [RHEA:53836]
